Threonine biosynthesis in Croceibacter atlanticus HTCC2559

Genome GCF_000196315.1 (Bacteroidota); 2 of 3 orthologous groups present.

- ThrB, Homoserine kinase (COG0083; EC 2.7.1.39): CA2559_RS07400 (WP_013187240.1, 308 aa)
  L-homoserine + ATP = O-phospho-L-homoserine + ADP + H(+)
- ThrC, Threonine synthase (COG0498; EC 4.2.3.1): CA2559_RS07395 (WP_041241152.1, 432 aa)
  O-phospho-L-homoserine + H2O = L-threonine + phosphate
Not found in this genome: SrkA (COG2334)
